Pinene, camphor and geraniol degradation - Paenibacillus protaetiae
KEGG pathway pprt00907
Organism: Paenibacillus protaetiae (Prokaryotes > Bacteria > Bacilli > Paenibacillus)
Derived from the reference map by orthology, which does not show that the pathway is active here.
Class: Metabolism > Metabolism of terpenoids and polyketides

[Reactions]
- 7-Methyl-3-oxo-6-octenoyl-CoA => 5-Methylhex-4-enoyl-CoA. 7-Methyl-3-oxo-6-octenoyl-CoA + CoA <=> 5-Methylhex-4-enoyl-CoA + Acetyl-CoA (R08091, EC 2.3.1.16). Catalysed by acetyl-CoA acyltransferase: ET464_12740.
- 3-Hydroxy-5-methylhex-4-enoyl-CoA => 5-Methyl-3-oxo-4-hexenoyl-CoA. 3-Hydroxy-5-methylhex-4-enoyl-CoA + NAD+ <=> 5-Methyl-3-oxo-4-hexenoyl-CoA + NADH + H+ (R08094, EC 1.1.1.35). Catalysed by 3-hydroxyacyl-CoA dehydrogenase: ET464_04535.
- 5-Methyl-3-oxo-4-hexenoyl-CoA => 3-Methylcrotonyl-CoA. 5-Methyl-3-oxo-4-hexenoyl-CoA + CoA <=> 3-Methylcrotonyl-CoA + Acetyl-CoA (R08095, EC 2.3.1.16). Catalysed by acetyl-CoA acyltransferase: ET464_12740.
